A KEGG organism pathway
Organism: Mycolicibacterium parafortuitum (Prokaryotes > Bacteria > Actinomycetota > Mycolicibacterium)
The steps and any description are KEGG's general ones. This genome's genes are matched to them by orthology.
Only part of this genome's gene assignments is listed here.

## Reaction sequence 1
(1) Phosphoenolpyruvate + CO2 => Oxaloacetate. Orthophosphate + Oxaloacetate <=> H2O + Phosphoenolpyruvate + CO2 (R00345, EC 4.1.1.31). Catalysed by phosphoenolpyruvate carboxylase: ppc (MPNTM1_04318).
(2) Oxaloacetate => (S)-Malate. (S)-Malate + NAD+ <=> Oxaloacetate + NADH + H+ (R00342, EC 1.1.1.37). Catalysed by malate dehydrogenase: mdh (MPNTM1_03880).

## Reaction sequence 2 (genes listed for only part of it)
(1) CO2 + D-Ribulose 1,5-bisphosphate => 3-Phospho-D-glycerate. Reaction R00024.
(2) 3-Phospho-D-glycerate => 3-Phospho-D-glyceroyl phosphate. ATP + 3-Phospho-D-glycerate <=> ADP + 3-Phospho-D-glyceroyl phosphate (R01512, EC 2.7.2.3). Catalysed by phosphoglycerate kinase: pgk (MPNTM1_04321).
(3) 3-Phospho-D-glyceroyl phosphate => D-Glyceraldehyde 3-phosphate. Reaction R01061 or R01063.
(4) D-Glyceraldehyde 3-phosphate <=> Glycerone phosphate (R01015, EC 5.3.1.1). Catalysed by triosephosphate isomerase (TIM): tpiA (MPNTM1_04320).
(5) D-Glyceraldehyde 3-phosphate + Glycerone phosphate => D-Fructose 1,6-bisphosphate. D-Fructose 1,6-bisphosphate <=> Glycerone phosphate + D-Glyceraldehyde 3-phosphate (R01068, EC 4.1.2.13). Catalysed by fructose-bisphosphate aldolase, class II: fbaA (MPNTM1_00729).
(6) D-Fructose 1,6-bisphosphate => D-Fructose 6-phosphate. D-Fructose 1,6-bisphosphate + H2O <=> D-Fructose 6-phosphate + Orthophosphate (R00762, EC 3.1.3.11). Catalysed by fructose-1,6-bisphosphatase II: glpX (MPNTM1_02614).
(7) D-Fructose 6-phosphate + D-Glyceraldehyde 3-phosphate <=> D-Erythrose 4-phosphate + D-Xylulose 5-phosphate (R01067, EC 2.2.1.1). Catalysed by transketolase: tkt (MPNTM1_04307).
(8) D-Erythrose 4-phosphate + Glycerone phosphate => Sedoheptulose 1,7-bisphosphate. Sedoheptulose 1,7-bisphosphate <=> Glycerone phosphate + D-Erythrose 4-phosphate (R01829, EC 4.1.2.13). Catalysed by fructose-bisphosphate aldolase, class II: fbaA.
(9) From the product of step 7: D-Erythrose 4-phosphate + D-Fructose 6-phosphate => Sedoheptulose 7-phosphate + D-Glyceraldehyde 3-phosphate. Sedoheptulose 7-phosphate + D-Glyceraldehyde 3-phosphate <=> D-Erythrose 4-phosphate + D-Fructose 6-phosphate (R08575, EC 2.2.1.2). Catalysed by transaldolase: tal (MPNTM1_04308).
(10) From the product of step 8: Sedoheptulose 1,7-bisphosphate => Sedoheptulose 7-phosphate. Reaction R01845.
(11) Sedoheptulose 7-phosphate + D-Glyceraldehyde 3-phosphate <=> D-Ribose 5-phosphate + D-Xylulose 5-phosphate (R01641, EC 2.2.1.1). Catalysed by transketolase: tkt.
(12) D-Ribose 5-phosphate => D-Ribulose 5-phosphate. Reaction R01056.
(13) From the product of step 11: D-Xylulose 5-phosphate => D-Ribulose 5-phosphate. D-Ribulose 5-phosphate <=> D-Xylulose 5-phosphate (R01529, EC 5.1.3.1). Catalysed by ribulose-phosphate 3-epimerase: rpe (MPNTM1_04338).
(14) D-Ribulose 5-phosphate => D-Ribulose 1,5-bisphosphate. Reaction R01523.

The pathway described above: Carbon fixation in photosynthetic organisms - Mycolicibacterium parafortuitum
KEGG pathway mpat00710
Class: Metabolism > Energy metabolism

## Modules complete in this genome
* CAM (Crassulacean acid metabolism), dark (M00168)
